Nicotinate and nicotinamide metabolism - Methylophaga thalassica
KEGG pathway mtha00760
Organism: Methylophaga thalassica (Prokaryotes > Bacteria > other Gammaproteobacteria > Methylophaga)
Genes are placed on KEGG's reference pathway by orthology. The organism may not use every step.
Class: Metabolism > Metabolism of cofactors and vitamins

NAD biosynthesis, aspartate => quinolinate => NAD (module M00115, complete in this genome)
Step 1: L-Aspartate => Iminoaspartate. L-Aspartate + Oxygen <=> Iminoaspartate + Hydrogen peroxide (R00481, EC 1.4.3.16). Catalysed by L-aspartate oxidase: nadB (VSX76_06860).
Step 2: Iminoaspartate => Quinolinate. Quinolinate + 2 H2O + Orthophosphate <=> Iminoaspartate + Glycerone phosphate (R04292, EC 2.5.1.72). Catalysed by quinolinate synthase: nadA (VSX76_04050).
Step 3: Quinolinate => Nicotinate D-ribonucleotide. Nicotinate D-ribonucleotide + Diphosphate + CO2 <=> Quinolinate + 5-Phospho-alpha-D-ribose 1-diphosphate (R03348, EC 2.4.2.19). Catalysed by nicotinate-nucleotide pyrophosphorylase (carboxylating): nadC (VSX76_07820).
Step 4: Nicotinate D-ribonucleotide <=> Deamino-NAD+. ATP + Nicotinate D-ribonucleotide <=> Diphosphate + Deamino-NAD+ (R03005, EC 2.7.7.18). Catalysed by nicotinate-nucleotide adenylyltransferase: nadD (VSX76_06445).
Step 5: Deamino-NAD+ => NAD+. ATP + Deamino-NAD+ + L-Glutamine + H2O <=> AMP + Diphosphate + NAD+ + L-Glutamate (R00257, EC 6.3.5.1). Catalysed by NAD+ synthase (glutamine-hydrolysing): VSX76_06800.

Further reactions
Succinate semialdehyde => Succinate. Succinate semialdehyde + NAD+ + H2O <=> Succinate + NADH + H+ (R00713, EC 1.2.1.16). Catalysed by succinate-semialdehyde dehydrogenase / glutarate-semialdehyde dehydrogenase: VSX76_08655, VSX76_12605.
Succinate semialdehyde => Succinate. Succinate semialdehyde + NADP+ + H2O <=> Succinate + NADPH + H+ (R00714, EC 1.2.1.16, 1.2.1.79). Catalysed by succinate-semialdehyde dehydrogenase / glutarate-semialdehyde dehydrogenase: VSX76_08655, VSX76_12605.
Nicotinate D-ribonucleotide => Nicotinate D-ribonucleoside. Nicotinate D-ribonucleotide + H2O <=> Nicotinate D-ribonucleoside + Orthophosphate (R03346, EC 3.1.3.5). Catalysed by 5'-nucleotidase: VSX76_09725; 5'/3'-nucleotidase: surE (VSX76_14355).
Nicotinamide D-ribonucleotide <=> NAD+. ATP + Nicotinamide D-ribonucleotide <=> Diphosphate + NAD+ (R00137, EC 2.7.7.18). Catalysed by nicotinate-nucleotide adenylyltransferase: nadD.
NAD+ => NADP+. ATP + NAD+ <=> ADP + NADP+ (R00104, EC 2.7.1.23). Catalysed by NAD+ kinase: VSX76_12040.
Nicotinamide D-ribonucleotide => Nicotinate D-ribonucleotide. Nicotinamide D-ribonucleotide + H2O <=> Nicotinate D-ribonucleotide + Ammonia (R02322, EC 3.5.1.42). Catalysed by nicotinamide-nucleotide amidase: VSX76_08310.
Nicotinamide D-ribonucleotide => Nicotinamide-beta-riboside. Nicotinamide D-ribonucleotide + H2O <=> Nicotinamide-beta-riboside + Orthophosphate (R02323, EC 3.1.3.5). Catalysed by 5'-nucleotidase: VSX76_09725; 5'/3'-nucleotidase: surE.

Modules complete in this genome
NAD biosynthesis, aspartate => quinolinate => NAD (M00115)
